Organism: Chenopodium quinoa. Proteins placed by automatic annotation (unreviewed entries).

Member: diphthine methyl ester synthase (EC 2.1.1.314). Genes: AUR62019460 (A0A803LVF9)
  2-[(3S)-amino-3-carboxypropyl]-L-histidyl-[translation elongation factor 2] + 4 S-adenosyl-L-methionine = diphthine methyl ester-[translation elongation factor 2] + 4 S-adenosyl-L-homocysteine + 3 H(+) [RHEA:42652]
Other members. Genes: LOC110740050 (A0A803MC91)

Pathway: peptidyl-diphthamide biosynthesis (protein modification) in Chenopodium quinoa.
